Lipoprotein biosynthesis (signal peptide cleavage) in Tsukamurella tyrosinosolvens

Class: Protein modification. Proteins placed by automatic annotation (unreviewed entries).

Other members. Genes: lspA (SAMN04489793_3780, A0A1H4XCG5), lspA (SAMN04489793_5165, A0A1H5BKJ1)
